MapMan bin: External stimuli response > light > UV-A/blue light > zeitlupe-mediated photoperception
Species: Oryza sativa Japonica Group
Database: MapMan bin assignment (MapMan store resource 541)
Identifier: 26.1.2.3
Parent bin: External stimuli response > light > UV-A/blue light
Child terms with annotated genes: External stimuli response > light > UV-A/blue light > zeitlupe-mediated photoperception > substrate adaptor of regulatory SCF ubiquitin ligase (ADO) (3); External stimuli response > light > UV-A/blue light > zeitlupe-mediated photoperception > regulatory protein (GIGANTEA) (1)

External stimuli response > light > UV-A/blue light > zeitlupe-mediated photoperception > substrate adaptor of regulatory SCF ubiquitin ligase (ADO) (3):
LOC4341923, LOC4328313, LOC4350698

External stimuli response > light > UV-A/blue light > zeitlupe-mediated photoperception > regulatory protein (GIGANTEA) (1):
- LOC4325329 (protein GIGANTEA-like)
